L-histidine degradation into L-glutamate in Flavobacterium gillisiae

Class: Amino-acid degradation. Proteins placed by automatic annotation (unreviewed entries).

Sub-pathway: N-formimidoyl-L-glutamate from L-histidine
Step 1 of 3: histidine ammonia-lyase (EC 4.3.1.3). Genes: SAMN05443667_103246 (A0A1H4A8V7)
  L-histidine = trans-urocanate + NH4(+) [RHEA:21232]
Step 2 of 3: urocanate hydratase (EC 4.2.1.49). Genes: SAMN05443667_101452 (A0A1H3XBF8)
  4-imidazolone-5-propanoate = trans-urocanate + H2O [RHEA:13101]
Step 3 of 3: imidazolonepropionase (EC 3.5.2.7). Genes: hutI (SAMN05443667_103197, A0A1H4A4C6)
  4-imidazolone-5-propanoate + H2O = N-formimidoyl-L-glutamate [RHEA:23660]
